Cationic antimicrobial peptide (CAMP) resistance - Enterobacteriaceae bacterium S05
KEGG pathway ebu01503
Organism: Enterobacteriaceae bacterium S05 (Prokaryotes > Bacteria > Enterobacteria > unclassified Enterobacteriaceae)
The steps and any description are KEGG's general ones. This genome's genes are matched to them by orthology.
Class: Human Diseases > Drug resistance: antimicrobial

## Interactions and regulation (reference wiring, genes placed by orthology)
* C18G peptide activates CUC76_05580 [phoQ].
* CUC76_05580 [phoQ] activates CUC76_05575 [phoP].
* CUC76_05575 [phoP] induces expression of CUC76_08115 [pagP], CUC76_16935 [arnB], CUC76_16940 [arnC], CUC76_16950 [arnD], CUC76_16955 [arnT], CUC76_16960 [arnE], CUC76_16965 [arnF] and CUC76_24240 [pmrD].
* CUC76_24240 [pmrD] activates CUC76_07310 [basR].
* CUC76_07310 [basR] induces expression of CUC76_16935 [arnB], CUC76_16940 [arnC], CUC76_16950 [arnD], CUC76_16955 [arnT], CUC76_16960 [arnE], CUC76_16965 [arnF] and CUC76_07305 [eptA].
* CUC76_07315 [basS] activates CUC76_07310 [basR].
* CUC76_04210 [sapA] binds CUC76_04215 [sapB].
* CUC76_04225 [sapD] binds CUC76_04215 [sapB].
* CUC76_10580 [cutF] activates CUC76_15020 [cpxA].
* CUC76_15020 [cpxA] activates CUC76_15015 [cpxR].
* CUC76_15015 [cpxR] induces expression of amiC/CUC76_13225 [amiABC]/CUC76_22390 [amiABC], CUC76_00315 [ldtA_B_C_E] group (CUC76_00315 [ldtA_B_C_E], CUC76_05670 [ldtA_B_C_E], CUC76_07085 [ldtA_B_C_E], CUC76_24285 [ldtA_B_C_E]), CUC76_10735 [degP], CUC76_15320 [dsbA], CUC76_17520 [PPIA] and CUC76_02850 [marA].
* CUC76_02850 [marA] induces expression of CUC76_08645 [acrA]/CUC76_09350 [acrA]/CUC76_15935 [acrA], CUC76_08640 [acrB]/CUC76_09355 [acrB]/CUC76_15930 [acrB] and CUC76_19060 [tolC].
* CUC76_08645 [acrA]/CUC76_09350 [acrA]/CUC76_15935 [acrA] binds CUC76_08640 [acrB]/CUC76_09355 [acrB]/CUC76_15930 [acrB].
* The complex of CUC76_08645 [acrA]/CUC76_09350 [acrA]/CUC76_15935 [acrA] + CUC76_08640 [acrB]/CUC76_09355 [acrB]/CUC76_15930 [acrB] binds CUC76_19060 [tolC].
* CUC76_10640 [lpxA] activates KDO2-lipid A.

## Genes
* CUC76_05580: two-component system sensor histidine kinase PhoQ [K07637; EC 2.7.13.3]
* CUC76_05575: two-component system response regulator PhoP [K07660]
* CUC76_16630: kdo(2)-lipid A phosphoethanolamine 7''-transferase [K12975; EC 2.7.8.42]
* CUC76_08115: phospholipid:lipid A palmitoyltransferase [K12973; EC 2.3.1.251]
* CUC76_16935: UDP-4-amino-4-deoxy-L-arabinose aminotransferase [K07806; EC 2.6.1.87]
* CUC76_16940: undecaprenyl-phosphate 4-deoxy-4-formamido-L-arabinose transferase [K10012; EC 2.4.2.53]
* CUC76_16950: 4-deoxy-4-formamido-L-arabinose-phosphoundecaprenol deformylase [K13014; EC 3.5.1.-]
* CUC76_16955: lipid IV(A) 4-amino-4-deoxy-L-arabinosyltransferase [K07264; EC 2.4.2.43]
* CUC76_16960: 4-amino-4-deoxy-L-arabinose-phospho-UDP flippase [K12962]
* CUC76_16965: 4-amino-4-deoxy-L-arabinose-phospho-UDP flippase [K12963]
* CUC76_24240: signal transduction protein PmrD [K19238]
* CUC76_07315: two-component system sensor histidine kinase BasS [K07643; EC 2.7.13.3]
* CUC76_07310: two-component system response regulator BasR [K07771]
* CUC76_07305: phosphoethanolamine transferase EptA [K03760; EC 2.7.8.43]
* CUC76_04210: peptide ABC transporter substrate-binding protein SapA [K19226]
* CUC76_04215: peptide ABC transporter permease SapB [K19227]
* CUC76_04220: peptide ABC transporter permease SapC [K19228]
* CUC76_04225: ABC transporter ATP-binding protein [K19229]
* CUC76_10580: copper homeostasis/adhesion lipoprotein NlpE [K06079]
* CUC76_15020: two-component system sensor histidine kinase CpxA [K07640; EC 2.7.13.3]
* CUC76_15015: DNA-binding response regulator [K07662]
* CUC76_13225: N-acetylmuramoyl-L-alanine amidase AmiB [K01448; EC 3.5.1.28]
* amiC (CUC76_20185): N-acetylmuramoyl-L-alanine amidase [K01448; EC 3.5.1.28]
* CUC76_22390: N-acetylmuramoyl-L-alanine amidase AmiA [K01448; EC 3.5.1.28]
* CUC76_00315: murein L,D-transpeptidase [K19236]
* CUC76_05670: L,D-transpeptidase [K19236]
* CUC76_07085: L,D-transpeptidase [K19236]
* CUC76_24285: L,D-transpeptidase [K19236]
* CUC76_10735: serine endoprotease DegQ [K04771; EC 3.4.21.107]
* CUC76_15320: thiol:disulfide interchange protein DsbA [K03673; EC 1.8.4.15]
* CUC76_17520: peptidylprolyl isomerase A [K03767; EC 5.2.1.8]
* CUC76_02850: MDR efflux pump AcrAB transcriptional activator MarA [K13632]
* CUC76_08645: efflux RND transporter periplasmic adaptor subunit [K03585]
* CUC76_09350: MexE family multidrug efflux RND transporter periplasmic adaptor subunit [K03585]
* CUC76_15935: efflux transporter periplasmic adaptor subunit [K03585]
* CUC76_08640: hydrophobe/amphiphile efflux-1 family RND transporter [K18138]
* CUC76_09355: multidrug efflux RND transporter permease subunit [K18138]
* CUC76_15930: hydrophobe/amphiphile efflux-1 family RND transporter [K18138]
* CUC76_19060: outer membrane channel protein TolC [K12340]
* CUC76_10640: acyl-[acyl-carrier-protein]--UDP-N-acetylglucosamine O-acyltransferase [K00677; EC 2.3.1.129]
